Peptidoglycan biosynthesis - Pluralibacter gergoviae
KEGG pathway pge00550
Organism: Pluralibacter gergoviae (Prokaryotes > Bacteria > Enterobacteria > Pluralibacter)
Derived from the reference map by orthology, which does not show that the pathway is active here.
Class: Metabolism > Glycan biosynthesis and metabolism

Peptidoglycan is a macromolecule made of long aminosugar strands cross-linked by short peptides. It forms the cell wall in bacteria surrounding the cytoplasmic membrane. The glycan strands are typically comprised of repeating N-acetylglucosamine (GlcNAc) and N-acetylmuramic acid (MurNAc) disaccharides. Each MurNAc is linked to a peptide of three to five amino acid residues. Disaccharide subunits are first assembled on the cytoplasmic side of the bacterial membrane on a polyisoprenoid anchor (lipid I and II). Polymerization of disaccharide subunits by transglycosylases and cross-linking of glycan strands by transpeptidases occur on the other side of the membrane. Bacterial cell wall biosynthesis inhibitors form a major class of antibiotics.

Reactions
  UDP-N-acetyl-alpha-D-glucosamine => UDP-N-acetyl-3-(1-carboxyvinyl)-D-glucosamine. Phosphoenolpyruvate + UDP-N-acetyl-alpha-D-glucosamine <=> UDP-N-acetyl-3-(1-carboxyvinyl)-D-glucosamine + Orthophosphate (R00660, EC 2.5.1.7). Catalysed by UDP-N-acetylglucosamine 1-carboxyvinyltransferase: LG71_01155.
  UDP-N-acetyl-3-(1-carboxyvinyl)-D-glucosamine => UDP-N-acetylmuramate. UDP-N-acetylmuramate + NAD+ <=> UDP-N-acetyl-3-(1-carboxyvinyl)-D-glucosamine + NADH + H+ (R03191, EC 1.3.1.98). Catalysed by UDP-N-acetylmuramate dehydrogenase: murB (LG71_02440).
  UDP-N-acetylmuramate => UDP-N-acetylmuramoyl-L-alanine. ATP + UDP-N-acetylmuramate + L-Alanine <=> ADP + Orthophosphate + UDP-N-acetylmuramoyl-L-alanine (R03193, EC 6.3.2.8). Catalysed by UDP-N-acetylmuramate--alanine ligase: LG71_24630.
  UDP-N-acetylmuramoyl-L-alanine => UDP-N-acetylmuramoyl-L-alanyl-D-glutamate. ATP + UDP-N-acetylmuramoyl-L-alanine + D-Glutamate <=> ADP + Orthophosphate + UDP-N-acetylmuramoyl-L-alanyl-D-glutamate (R02783, EC 6.3.2.9). Catalysed by UDP-N-acetylmuramoylalanine--D-glutamate ligase: murD (LG71_24645).
  UDP-N-acetylmuramoyl-L-alanyl-gamma-D-glutamyl-L-lysine + D-Alanyl-D-alanine => UDPMurNAc(oyl-L-Ala-D-gamma-Glu-L-Lys-D-Ala-D-Ala). ATP + UDP-N-acetylmuramoyl-L-alanyl-gamma-D-glutamyl-L-lysine + D-Alanyl-D-alanine <=> ADP + Orthophosphate + UDPMurNAc(oyl-L-Ala-D-gamma-Glu-L-Lys-D-Ala-D-Ala) (R04573, EC 6.3.2.10). Catalysed by UDP-N-acetylmuramoyl-tripeptide--D-alanyl-D-alanine ligase: murF (LG71_24655).
  UDPMurNAc(oyl-L-Ala-D-gamma-Glu-L-Lys-D-Ala-D-Ala) + di-trans,poly-cis-Undecaprenyl phosphate => MurAc(oyl-L-Ala-D-gamma-Glu-L-Lys-D-Ala-D-Ala)-diphospho-undecaprenol. UDPMurNAc(oyl-L-Ala-D-gamma-Glu-L-Lys-D-Ala-D-Ala) + di-trans,poly-cis-Undecaprenyl phosphate <=> UMP + MurAc(oyl-L-Ala-D-gamma-Glu-L-Lys-D-Ala-D-Ala)-diphospho-undecaprenol (R05629, EC 2.7.8.13). Catalysed by phospho-N-acetylmuramoyl-pentapeptide-transferase: mraY (LG71_24650).
  MurAc(oyl-L-Ala-D-gamma-Glu-L-Lys-D-Ala-D-Ala)-diphospho-undecaprenol => Undecaprenyl-diphospho-N-acetylmuramoyl-(N-acetylglucosamine)-L-alanyl-gamma-D-glutamyl-L-lysyl-D-alanyl-D-alanine. MurAc(oyl-L-Ala-D-gamma-Glu-L-Lys-D-Ala-D-Ala)-diphospho-undecaprenol + UDP-N-acetyl-alpha-D-glucosamine <=> Undecaprenyl-diphospho-N-acetylmuramoyl-(N-acetylglucosamine)-L-alanyl-gamma-D-glutamyl-L-lysyl-D-alanyl-D-alanine + UDP (R05662, EC 2.4.1.227). Catalysed by UDP-N-acetylglucosamine--N-acetylmuramyl-(pentapeptide) pyrophosphoryl-undecaprenol N-acetylglucosamine transferase: murG (LG71_24635).
  UDP-N-acetylmuramoyl-L-alanyl-D-glutamate => UDP-N-acetylmuramoyl-L-alanyl-gamma-D-glutamyl-meso-2,6-diaminopimelate. ATP + UDP-N-acetylmuramoyl-L-alanyl-D-glutamate + meso-2,6-Diaminoheptanedioate <=> ADP + Orthophosphate + UDP-N-acetylmuramoyl-L-alanyl-gamma-D-glutamyl-meso-2,6-diaminopimelate (R02788, EC 6.3.2.13). Catalysed by UDP-N-acetylmuramoyl-L-alanyl-D-glutamate--2,6-diaminopimelate ligase: murE (LG71_24660).
  UDP-N-acetylmuramoyl-L-alanyl-gamma-D-glutamyl-meso-2,6-diaminopimelate + D-Alanyl-D-alanine => UDP-N-acetylmuramoyl-L-alanyl-D-glutamyl-6-carboxy-L-lysyl-D-alanyl-D-alanine. ATP + UDP-N-acetylmuramoyl-L-alanyl-gamma-D-glutamyl-meso-2,6-diaminopimelate + D-Alanyl-D-alanine <=> ADP + Orthophosphate + UDP-N-acetylmuramoyl-L-alanyl-D-glutamyl-6-carboxy-L-lysyl-D-alanyl-D-alanine (R04617, EC 6.3.2.10). Catalysed by UDP-N-acetylmuramoyl-tripeptide--D-alanyl-D-alanine ligase: murF.
  UDP-N-acetylmuramoyl-L-alanyl-D-glutamyl-6-carboxy-L-lysyl-D-alanyl-D-alanine + di-trans,poly-cis-Undecaprenyl phosphate => Undecaprenyl-diphospho-N-acetylmuramoyl-L-alanyl-D-glutamyl-meso-2,6-diaminopimeloyl-D-alanyl-D-alanine. UDP-N-acetylmuramoyl-L-alanyl-D-glutamyl-6-carboxy-L-lysyl-D-alanyl-D-alanine + di-trans,poly-cis-Undecaprenyl phosphate <=> UMP + Undecaprenyl-diphospho-N-acetylmuramoyl-L-alanyl-D-glutamyl-meso-2,6-diaminopimeloyl-D-alanyl-D-alanine (R05630, EC 2.7.8.13). Catalysed by phospho-N-acetylmuramoyl-pentapeptide-transferase: mraY.
  Undecaprenyl-diphospho-N-acetylmuramoyl-L-alanyl-D-glutamyl-meso-2,6-diaminopimeloyl-D-alanyl-D-alanine => Undecaprenyl-diphospho-N-acetylmuramoyl-(N-acetylglucosamine)-L-alanyl-D-glutamyl-meso-2,6-diaminopimeloyl-D-alanyl-D-alanine. Undecaprenyl-diphospho-N-acetylmuramoyl-L-alanyl-D-glutamyl-meso-2,6-diaminopimeloyl-D-alanyl-D-alanine + UDP-N-acetyl-alpha-D-glucosamine <=> Undecaprenyl-diphospho-N-acetylmuramoyl-(N-acetylglucosamine)-L-alanyl-D-glutamyl-meso-2,6-diaminopimeloyl-D-alanyl-D-alanine + UDP (R05032, EC 2.4.1.227). Catalysed by UDP-N-acetylglucosamine--N-acetylmuramyl-(pentapeptide) pyrophosphoryl-undecaprenol N-acetylglucosamine transferase: murG.
  UDP-N-acetyl-3-(1-carboxyvinyl)-D-glucosamine => UDP-N-acetylmuramate. UDP-N-acetylmuramate + NADP+ <=> UDP-N-acetyl-3-(1-carboxyvinyl)-D-glucosamine + NADPH + H+ (R03192, EC 1.3.1.98). Catalysed by UDP-N-acetylmuramate dehydrogenase: murB.
  D-Alanine <=> D-Alanyl-D-alanine. ATP + 2 D-Alanine <=> ADP + Orthophosphate + D-Alanyl-D-alanine (R01150, EC 6.3.2.4). Catalysed by D-alanine-D-alanine ligase: LG71_23500, ddl (LG71_24625).
  trans,trans-Farnesyl diphosphate => di-trans,poly-cis-Undecaprenyl diphosphate. trans,trans-Farnesyl diphosphate + 8 Isopentenyl diphosphate <=> di-trans,poly-cis-Undecaprenyl diphosphate + 8 Diphosphate (R06447, EC 2.5.1.31). Catalysed by undecaprenyl diphosphate synthase: LG71_24205.
  di-trans,poly-cis-Undecaprenyl diphosphate => di-trans,poly-cis-Undecaprenyl phosphate. di-trans,poly-cis-Undecaprenyl diphosphate + H2O <=> di-trans,poly-cis-Undecaprenyl phosphate + Orthophosphate (R05627, EC 3.6.1.27). Catalysed by undecaprenyl-diphosphatase: LG71_00365; undecaprenyl-diphosphatase: LG71_20370.

Other genes on the map
  mtgA (LG71_01250): monofunctional biosynthetic peptidoglycan transglycosylase [K03814; EC 2.4.99.28]
  mrcA (LG71_02915): carboxypeptidase/penicillin-binding protein 1A [K05366; EC 2.4.99.28, 3.4.16.4]
  mrcB (LG71_24315): penicillin-binding protein 1B [K05365; EC 2.4.99.28, 3.4.16.4]
  LG71_10955: penicillin-binding protein 1C [K05367; EC 2.4.99.28]
  LG71_21745: penicillin-binding protein 2 [K05515; EC 3.4.16.4]
  LG71_14650: peptidoglycan synthase [K03587; EC 3.4.16.4]
  LG71_24665: cell division protein FtsI [K03587; EC 3.4.16.4]
  LG71_20380: peptidase M15 [K07258; EC 3.4.16.4]
  LG71_21760: D-alanyl-D-alanine carboxypeptidase [K07258; EC 3.4.16.4]
  LG71_13140: D-alanyl-D-alanine carboxypeptidase [K07258; EC 3.4.16.4]
  LG71_01120: serine-type D-Ala-D-Ala carboxypeptidase [K07259; EC 3.4.16.4, 3.4.21.-]
